# Cytoskeleton organisation > actin and tubulin folding > post-CCT Tubulin folding pathway

Organism: Allium sativum
Source: MapMan bin assignment (PLAZA 5.0)

Cytoskeleton organisation > actin and tubulin folding > post-CCT Tubulin folding pathway > TFC tubulin folding cofactors (12):
- Asa4G05234
- Asa0G05355
- Asa4G03192
- Asa8G04170
- Asa2G00014
- Asa2G04473
- Asa1G00730
- Asa4G05235
- Asa0G05354
- Asa6G02405
- Asa5G02715
- Asa1G02734

Identifier: 20.3.3
Parent bin: Cytoskeleton organisation > actin and tubulin folding
Child terms with annotated genes: Cytoskeleton organisation > actin and tubulin folding > post-CCT Tubulin folding pathway > TFC tubulin folding cofactors (12)
